Sulfate assimilation in Verticillium nonalfalfae

Class: Sulfur metabolism. Proteins placed by automatic annotation (unreviewed entries).

Member: sulfate adenylyltransferase (EC 2.7.7.4); adenylyl-sulfate kinase (EC 2.7.1.25). Genes: MET3 (D7B24_005007, A0A3M9YKE6)
  sulfate + ATP + H(+) = adenosine 5'-phosphosulfate + diphosphate [RHEA:18133]
  adenosine 5'-phosphosulfate + ATP = 3'-phosphoadenylyl sulfate + ADP + H(+) [RHEA:24152]
